superpathway of fatty acid biosynthesis II (plant)

Organism: Micromonas pusilla CCMP1545
Source: MpusillaCyc enzyme list, placed on PMN pathways by enzyme name (computationally predicted pathway/genome database)

Identifier: PWY-5156
Pathway class: Fatty Acid Biosynthesis
Sub-pathways: palmitate biosynthesis II (bacteria and plants); oleate biosynthesis I (plants); fatty acid biosynthesis initiation I
Evidence in the reference record: computational

Summary (from the reference record of this pathway):
Fatty acid biosynthesis in plants mainly occurs in plastids, although mitochondria are also capable to synthesize fatty acids[PMID 14660674]. The active sites for fatty acid biosynthesis are photosynthetic leaf mesophyll cells, seeds, and oil-accumulating fruits. In plants, the initial condensation of an acetyl group and a malonyl group to give rise to acetoacetyl-ACP is carried out by the condensing enzyme isoform KAS III. The enzyme specifically uses the substrates acetyl-CoA and malonyl-ACP. There is no evidence for the existence, or physiological significance if exists, of a bacterial version of the initial condensation reaction, which utilizes acetyl-ACP and malonyl-ACP[PMID 12624762]. Acetoacetyl-ACP (a beta-ketoacyl-ACP) then enters the elongation cycle, composed of four reactions. One cycle extends the chain length of an acyl-ACP by two carbon units using malonyl-ACP as the carbon donor. The condensing enzyme isoforms KASI and KASII are responsible for elongation steps from C4 to C16, and from C16 to C18, respectively. Unlike their bacterial counterparts, plants KAS I and KAS II do not accept unsaturated acyl-ACP substrates. In most plants, the primary products of the fatty acid elongation cycle are 16:0-ACP and 18:0-ACP. The first double bond is then introduced to 18:0-ACP by delta9 18:0-ACP desaturase, which is ubiquitous to all plants. Additional double bonds are inserted to oleate and palmitate after they are incorporated into lipids (glycolipid desaturation, phospholipid desaturation). Plants also contain very long-chain fatty acids (chain length larger than 18). The additional chain elongation occurs via the very long chain fatty acid biosynthesis pathway (very long chain fatty acid biosynthesis I) located in the ER. Free fatty acids are released from acyl-ACPs and are exported out of plastids.

Steps:
[fatty acid biosynthesis initiation I]
1. acetyl-CoA + a [carboxyl-carrier protein dimer]-N6-carboxybiotinyl-L-lysine => malonyl-CoA + a [biotin carboxyl-carrier-protein dimer]-N6-biotinyl-L-lysine (EC 2.1.3.15; RXN0-5055)
   no enzyme is linked to this step in the database
2. malonyl-CoA + a soluble [acyl-carrier protein] => coenzyme A + a malonyl-[acp] (EC 2.3.1.39; MALONYL-COA-ACP-TRANSACYL-RXN)
   enzyme: [acyl-carrier-protein] S-malonyltransferase, encoded by MICPUC2.EUGENE.0000130443, MICPUC2.PIERREANNOT2.00011
3. acetyl-CoA + a malonyl-[acp] + H+ => an acetoacetyl-[acp] + coenzyme A + CO2 (EC 2.3.1.180; 2.3.1.180-RXN)
   enzyme: beta-ketoacyl-ACP synthase, encoded by MICPUC2.GENEWISE1PLUS.C_80076, MICPUC2.EUGENE.0000050107
[palmitate biosynthesis II (bacteria and plants)]
4. an acetoacetyl-[acp] + NADPH + H+ => a (3R)-3-hydroxybutanoyl-[acp] + NADP+ (EC 1.1.1.100; RXN-9514)
   no enzyme is linked to this step in the database
5. a (3R)-3-hydroxybutanoyl-[acp] => H2O + a (2E)-but-2-enoyl-[acp] (EC 4.2.1.59; 4.2.1.58-RXN)
   no enzyme is linked to this step in the database
6. a (2E)-but-2-enoyl-[acp] + NADH + H+ => a butanoyl-[acp] + NAD+ (EC 1.3.1.9; RXN-9657)
   no enzyme is linked to this step in the database
7. a butanoyl-[acp] + a malonyl-[acp] + H+ => a 3-oxohexanoyl-[acp] + CO2 + a soluble [acyl-carrier protein] (EC 2.3.1.179, 2.3.1.41; RXN-9516)
   no enzyme is linked to this step in the database
8. a 3-oxohexanoyl-[acp] + NADPH + H+ => a (3R)-3-hydroxyhexanoyl-[acp] + NADP+ (EC 1.1.1.100; RXN-9518)
   no enzyme is linked to this step in the database
9. a (3R)-3-hydroxyhexanoyl-[acp] => a (2E)-hex-2-enoyl-[acp] + H2O (EC 4.2.1.59; RXN-9520)
   no enzyme is linked to this step in the database
10. a (2E)-hex-2-enoyl-[acp] + NADH + H+ => a hexanoyl-[acp] + NAD+ (EC 1.3.1.9; RXN-9658)
   no enzyme is linked to this step in the database
11. a hexanoyl-[acp] + a malonyl-[acp] + H+ => a 3-oxooctanoyl-[acp] + CO2 + a soluble [acyl-carrier protein] (EC 2.3.1.179, 2.3.1.41; RXN-9523)
   no enzyme is linked to this step in the database
12. a 3-oxooctanoyl-[acp] + NADPH + H+ => a (3R)-3-hydroxyoctanoyl-[acp] + NADP+ (EC 1.1.1.100; RXN-9524)
   no enzyme is linked to this step in the database
13. a (3R)-3-hydroxyoctanoyl-[acp] => a (2E)-oct-2-enoyl-[acp] + H2O (EC 4.2.1.59; 4.2.1.59-RXN)
   no enzyme is linked to this step in the database
14. a (2E)-oct-2-enoyl-[acp] + NADH + H+ => an octanoyl-[acp] + NAD+ (EC 1.3.1.9; RXN-9659)
   no enzyme is linked to this step in the database
15. an octanoyl-[acp] + a malonyl-[acp] + H+ => a 3-oxodecanoyl-[acp] + CO2 + a soluble [acyl-carrier protein] (EC 2.3.1.179, 2.3.1.41; RXN-9527)
   no enzyme is linked to this step in the database
16. a 3-oxodecanoyl-[acp] + NADPH + H+ => a (3R)-3-hydroxydecanoyl-[acp] + NADP+ (EC 1.1.1.100; RXN-9528)
   no enzyme is linked to this step in the database
17. a (3R)-3-hydroxydecanoyl-[acp] => a (2E)-dec-2-enoyl-[acp] + H2O (EC 4.2.1.59; RXN-9655)
   no enzyme is linked to this step in the database
18. a (2E)-dec-2-enoyl-[acp] + NADH + H+ => a decanoyl-[acp] + NAD+ (EC 1.3.1.9; RXN-9660)
   no enzyme is linked to this step in the database
19. a decanoyl-[acp] + a malonyl-[acp] + H+ => a 3-oxododecanoyl-[acp] + CO2 + a soluble [acyl-carrier protein] (EC 2.3.1.179, 2.3.1.41; RXN-9531)
   no enzyme is linked to this step in the database
20. a 3-oxododecanoyl-[acp] + NADPH + H+ => a (3R)-3-hydroxydodecanoyl-[acp] + NADP+ (EC 1.1.1.100; RXN-9532)
   no enzyme is linked to this step in the database
21. a (3R)-3-hydroxydodecanoyl-[acp] => a (2E)-dodec-2-enoyl-[acp] + H2O (EC 4.2.1.59; RXN-9533)
   no enzyme is linked to this step in the database
22. a (2E)-dodec-2-enoyl-[acp] + NADH + H+ => a dodecanoyl-[acp] + NAD+ (EC 1.3.1.9; RXN-9661)
   no enzyme is linked to this step in the database
23. a dodecanoyl-[acp] + a malonyl-[acp] + H+ => a 3-oxotetradecanoyl-[acp] + CO2 + a soluble [acyl-carrier protein] (EC 2.3.1.41, 2.3.1.179; RXN-9535)
   no enzyme is linked to this step in the database
24. a 3-oxotetradecanoyl-[acp] + NADPH + H+ => a (3R)-3-hydroxytetradecanoyl-[acp] + NADP+ (EC 1.1.1.100; RXN-9536)
   no enzyme is linked to this step in the database
25. a (3R)-3-hydroxytetradecanoyl-[acp] => a (2E)-tetradec-2-enoyl-[acp] + H2O (EC 4.2.1.59; RXN-9537)
   no enzyme is linked to this step in the database
26. a (2E)-tetradec-2-enoyl-[acp] + NADH + H+ => a myristoyl-[acp] + NAD+ (EC 1.3.1.9; RXN-9662)
   no enzyme is linked to this step in the database
27. a myristoyl-[acp] + a malonyl-[acp] + H+ => a 3-oxohexadecanoyl-[acp] + CO2 + a soluble [acyl-carrier protein] (EC 2.3.1.179, 2.3.1.41; RXN-9539)
   no enzyme is linked to this step in the database
28. a 3-oxohexadecanoyl-[acp] + NADPH + H+ => a (3R)-3-hydroxyhexadecanoyl-[acp] + NADP+ (EC 1.1.1.100; RXN-9540)
   no enzyme is linked to this step in the database
29. a (3R)-3-hydroxyhexadecanoyl-[acp] => H2O + a (2E)-hexadec-2-enoyl-[acp] (EC 4.2.1.59; 4.2.1.61-RXN)
   no enzyme is linked to this step in the database
30. a (2E)-hexadec-2-enoyl-[acp] + NADH + H+ => a palmitoyl-[acp] + NAD+ (EC 1.3.1.9; RXN-9663)
   no enzyme is linked to this step in the database
31. a palmitoyl-[acp] + H2O => palmitate + a soluble [acyl-carrier protein] + H+ (EC 3.1.2.14; RXN-9549)
   no enzyme is linked to this step in the database
32. palmitate + coenzyme A + ATP => palmitoyl-CoA + diphosphate + AMP (EC 6.2.1.3; RXN-9623)
   enzyme: palmitate-CoA ligase, encoded by MICPUC2.PG.C_10263
33. a dodecanoyl-[acp] + H2O => a soluble [acyl-carrier protein] + laurate + H+ (EC 3.1.2.21; 3.1.2.21-RXN)
   no enzyme is linked to this step in the database
   follows step 22
34. laurate + coenzyme A + ATP => lauroyl-CoA + diphosphate + AMP (EC 6.2.1.2, 6.2.1.3; RXN-16393)
   no enzyme is linked to this step in the database
[stearate biosynthesis II (bacteria and plants)]
35. a palmitoyl-[acp] + malonyl-CoA + H+ => a 3-oxooctadecanoyl-[acp] + CO2 + coenzyme A (EC 2.3.1.41; RXN-9632)
36. a 3-oxooctadecanoyl-[acp] + NADPH + H+ => a (3R)-3-hydroxyoctadecanoyl-[acp] + NADP+ (EC 1.1.1.100; RXN-9633)
37. a (3R)-3-hydroxyoctadecanoyl-[acp] => a (2E)-octadec-2-enoyl-[acp] + H2O (EC 4.2.1.59; RXN-9634)
38. a (2E)-octadec-2-enoyl-[acp] + NADH + H+ => a stearoyl-[acp] + NAD+ (EC 1.3.1.9; RXN-9635)
39. a stearoyl-[acp] + H2O => stearate + a soluble [acyl-carrier protein] + H+ (EC 3.1.2.14; RXN-9548)
40. stearate + coenzyme A + ATP => stearoyl-CoA + AMP + diphosphate (EC 6.2.1.3; RXN-16380)
[oleate biosynthesis I (plants)]
41. a stearoyl-[acp] + 2 reduced ferredoxin [iron-sulfur] cluster + dioxygen + 2 H+ => an oleoyl-[acp] + 2 oxidized ferredoxin [iron-sulfur] cluster + 2 H2O (EC 1.14.19.2; RXN-7903)
   enzyme: stearoyl-[acyl-carrier-protein] 9-desaturase, encoded by GENEWISE1PLUS.C_8_T20183
42. an oleoyl-[acp] + H2O => a soluble [acyl-carrier protein] + oleate + H+ (EC 3.1.2.14; 3.1.2.14-RXN)
   enzyme: Oleoyl-[acyl-carrier-protein] hydrolase, encoded by MICPUC2.EUGENE.0000130358
43. oleate + coenzyme A + ATP => oleoyl-CoA + AMP + diphosphate (EC 6.2.1.3; RXN-9644)
   enzyme: acyl-CoA synthetase, encoded by MICPUC2.PG.C_10263

Genes (7): MICPUC2.EUGENE.0000130443, MICPUC2.PIERREANNOT2.00011, MICPUC2.GENEWISE1PLUS.C_80076, MICPUC2.EUGENE.0000050107, MICPUC2.PG.C_10263, GENEWISE1PLUS.C_8_T20183, MICPUC2.EUGENE.0000130358
